Organism: Amborella trichopoda
Source: MapMan bin assignment (PLAZA 5.0)

Genes assigned to this bin (7):
ATR1089G053, ATR0602G126, ATR0602G077, ATR0602G247, ATR0693G279, ATR0749G044, ATR0665G152

MapMan bin: Multi-process regulation > calcium-dependent signalling > CBL-CIPK calcium sensor and kinase complex > calcium sensor (CBL)
Identifier: 27.7.6.1
Parent bin: Multi-process regulation > calcium-dependent signalling > CBL-CIPK calcium sensor and kinase complex
